Pathway: Xylene degradation - Buttiauxella sp. 3AFRM03
KEGG pathway buf00622
Organism: Buttiauxella sp. 3AFRM03 (Prokaryotes > Bacteria > Enterobacteria > Buttiauxella)
The steps and any description are KEGG's general ones. This genome's genes are matched to them by orthology.
Class: Metabolism > Xenobiotics biodegradation and metabolism

[Benzoate degradation, benzoate => catechol / methylbenzoate => methylcatechol (module M00551, complete in this genome)]
Step 1: Benzoate => (1R,6S)-1,6-Dihydroxycyclohexa-2,4-diene-1-carboxylate. Benzoate + NADH + H+ + Oxygen <=> (1R,6S)-1,6-Dihydroxycyclohexa-2,4-diene-1-carboxylate + NAD+ (R05621, EC 1.14.12.10). Catalysed by benzoate/toluate 1,2-dioxygenase subunit alpha: D8682_03290; benzoate/toluate 1,2-dioxygenase subunit beta: D8682_03285; benzoate/toluate 1,2-dioxygenase reductase component: D8682_03280.
Step 2: (1R,6S)-1,6-Dihydroxycyclohexa-2,4-diene-1-carboxylate => Catechol. (1R,6S)-1,6-Dihydroxycyclohexa-2,4-diene-1-carboxylate + NAD+ <=> Catechol + NADH + CO2 + H+ (R00813, EC 1.3.1.25). Catalysed by dihydroxycyclohexadiene carboxylate dehydrogenase: D8682_03275.
Step 3: New starting compound: Toluate => cis-1,2-Dihydroxy-4-methylcyclohexa-3,5-diene-1-carboxylate. Toluate + Oxygen + NADH + H+ <=> cis-1,2-Dihydroxy-4-methylcyclohexa-3,5-diene-1-carboxylate + NAD+ (R05290, EC 1.14.12.-). Catalysed by benzoate/toluate 1,2-dioxygenase subunit alpha: D8682_03290; benzoate/toluate 1,2-dioxygenase subunit beta: D8682_03285; benzoate/toluate 1,2-dioxygenase reductase component: D8682_03280.
Step 4: cis-1,2-Dihydroxy-4-methylcyclohexa-3,5-diene-1-carboxylate => 4-Methylcatechol. cis-1,2-Dihydroxy-4-methylcyclohexa-3,5-diene-1-carboxylate + NAD+ <=> 4-Methylcatechol + CO2 + NADH + H+ (R05292, EC 1.3.1.67). Catalysed by dihydroxycyclohexadiene carboxylate dehydrogenase: D8682_03275.
Step 5: New starting compound: o-Toluate => 1,2-Dihydroxy-6-methylcyclohexa-3,5-dienecarboxylate. o-Toluate + Oxygen + NADH + H+ <=> 1,2-Dihydroxy-6-methylcyclohexa-3,5-dienecarboxylate + NAD+ (R05428, EC 1.14.12.-). Catalysed by benzoate/toluate 1,2-dioxygenase subunit alpha: D8682_03290; benzoate/toluate 1,2-dioxygenase subunit beta: D8682_03285; benzoate/toluate 1,2-dioxygenase reductase component: D8682_03280.
Step 6: 1,2-Dihydroxy-6-methylcyclohexa-3,5-dienecarboxylate => 2,3-Dihydroxytoluene. 1,2-Dihydroxy-6-methylcyclohexa-3,5-dienecarboxylate + NAD+ <=> 2,3-Dihydroxytoluene + NADH + CO2 + H+ (R05314, EC 1.3.1.68). Catalysed by dihydroxycyclohexadiene carboxylate dehydrogenase: D8682_03275.
Step 7: New starting compound: m-Methylbenzoate => 1,6-Dihydroxy-5-methylcyclohexa-2,4-dienecarboxylate. m-Methylbenzoate + NADH + Oxygen + H+ <=> 1,6-Dihydroxy-5-methylcyclohexa-2,4-dienecarboxylate + NAD+ (R05665, EC 1.14.12.-). Catalysed by benzoate/toluate 1,2-dioxygenase subunit alpha: D8682_03290; benzoate/toluate 1,2-dioxygenase subunit beta: D8682_03285; benzoate/toluate 1,2-dioxygenase reductase component: D8682_03280.
Step 8: 1,6-Dihydroxy-5-methylcyclohexa-2,4-dienecarboxylate => 2,3-Dihydroxytoluene. 1,6-Dihydroxy-5-methylcyclohexa-2,4-dienecarboxylate + NAD+ <=> 2,3-Dihydroxytoluene + CO2 + NADH + H+ (R05309, EC 1.3.1.-). Catalysed by dihydroxycyclohexadiene carboxylate dehydrogenase: D8682_03275.

[Further reactions]
* p-Tolualdehyde => Toluate. p-Tolualdehyde + NADP+ + H2O <=> Toluate + NADPH + H+ (R05289, EC 1.2.1.28). Catalysed by benzaldehyde dehydrogenase (NAD): D8682_02505.
* 2-Methylbenzaldehyde => o-Toluate. 2-Methylbenzaldehyde + NADP+ + H2O <=> o-Toluate + NADPH + H+ (R05663, EC 1.2.1.28). Catalysed by benzaldehyde dehydrogenase (NAD): D8682_02505.
* 3-Methylbenzaldehyde => m-Methylbenzoate. 3-Methylbenzaldehyde + NADP+ + H2O <=> m-Methylbenzoate + NADPH + H+ (R05664, EC 1.2.1.28). Catalysed by benzaldehyde dehydrogenase (NAD): D8682_02505.
* 2-Hydroxy-5-methyl-cis,cis-muconate <=> 2-Oxo-5-methyl-cis-muconate (R05389, EC 5.3.2.6). Catalysed by 4-oxalocrotonate tautomerase: pptA (D8682_26160).
* Toluate => cis-1,2-Dihydroxy-4-methylcyclohexa-3,5-diene-1-carboxylate. Toluate + Oxygen + NADPH + H+ <=> cis-1,2-Dihydroxy-4-methylcyclohexa-3,5-diene-1-carboxylate + NADP+ (R05291, EC 1.14.12.-). Catalysed by benzoate/toluate 1,2-dioxygenase subunit alpha: D8682_03290; benzoate/toluate 1,2-dioxygenase subunit beta: D8682_03285; benzoate/toluate 1,2-dioxygenase reductase component: D8682_03280.
* cis-1,2-Dihydroxy-4-methylcyclohexa-3,5-diene-1-carboxylate => 4-Methylcatechol. cis-1,2-Dihydroxy-4-methylcyclohexa-3,5-diene-1-carboxylate + NADP+ <=> 4-Methylcatechol + CO2 + NADPH + H+ (R05293, EC 1.3.1.67). Catalysed by dihydroxycyclohexadiene carboxylate dehydrogenase: D8682_03275.

[Modules complete in this genome]
* Benzoate degradation, benzoate => catechol / methylbenzoate => methylcatechol (M00551)
